Valine, leucine, and isoleucine metabolism in Nonlabens marinus S1 08
Subsystem of EMBL GEMs Nonlabens marinus S1 08, a genome-scale metabolic model of Nonlabens marinus S1 08. It holds 10 reactions and 6 genes.
The model file names no subsystems; reactions are grouped by the subsystem or pathway that their identifiers have in BiGG, VMH, KEGG or MetaCyc, so a group may be only a fragment of its pathway.

reaction | equation | compartment | EC | gene rule | PMID
3-hydroxyisobutyryl-CoA hydrolase | H2O + (S)-3-Hydroxyisobutyryl-CoA => CoA + H+ + 3-Hydroxy-2-methylpropanoate | cytosol | 3.1.2.4 | - | -
Acyl CoA dehydrogenase  isobutyryl CoA | O2 + 2 Isobutyryl-CoA => 2 H2O + 2 2-Methylprop-2-enoyl-CoA | cytosol | 1.3.99.2 | WP_041496076.1 or WP_041497132.1 | -
Isoleucine transaminase | 2-Oxoglutarate + L-Isoleucine <=> (S)-3-Methyl-2-oxopentanoate + L-Glutamate | cytosol | 2.6.1.42 | WP_041496961.1 or WP_041497056.1 | -
Leucine transaminase | 2-Oxoglutarate + L-Leucine <=> 4-Methyl-2-oxopentanoate + L-Glutamate | cytosol | 2.6.1.67 | WP_041496961.1 or WP_041497056.1 | -
L leucine dehydrogenase | H2O + L-Leucine + NAD+ <=> 4-Methyl-2-oxopentanoate + H+ + NADH + Ammonium | cytosol | 1.4.1.9 | WP_041496153.1 | -
Valine transaminase | 2-Oxoglutarate + L-Valine <=> 3-Methyl-2-oxobutanoate + L-Glutamate | cytosol | 2.6.1.6 | WP_041496961.1 or WP_041497056.1 | -
Valine dehydrogenase | H2O + NAD+ + L-Valine <=> 3-Methyl-2-oxobutanoate + H+ + NADH + Ammonium | cytosol | 1.4.1.23, 1.4.1.9 | WP_041496153.1 | -
L-threonine deaminase | L-Threonine => 2-Oxobutanoate + Ammonium | cytosol | 4.3.1.19 | WP_041496894.1 | -
2-aceto-2-hydroxybutanoate synthase | 2-Oxobutanoate + H+ + Pyruvate => (S)-2-Aceto-2-hydroxybutanoate + CO2 | cytosol | 2.2.1.6 | - | -
Ketol-acid reductoisomerase (2-Acetolactate) | (S)-2-Aceto-2-hydroxybutanoate + H+ + NADPH <=> (R)-2,3-Dihydroxy-3-methylpentanoate + NADP+ | cytosol | 1.1.1.86 | - | -